Pathway: Exopolysaccharide biosynthesis - Candidatus Methylopumilus rimovensis
KEGG pathway mrk00543
Organism: Candidatus Methylopumilus rimovensis (Prokaryotes > Bacteria > Betaproteobacteria > Methylopumilus)
Derived from the reference map by orthology, which does not show that the pathway is active here.
Only part of this genome's gene assignments is listed here.
Class: Metabolism > Glycan biosynthesis and metabolism

[Genes]
- cysE (FIT61_02255): serine O-acetyltransferase [K00640; EC 2.3.1.30]
